CTP biosynthesis via de novo pathway in Actinopolyspora mortivallis

Class: Pyrimidine metabolism. Proteins placed by automatic annotation (unreviewed entries).

Sub-pathway: UDP from UMP (UMPK route)
Step 1 of 1: UMP kinase (EC 2.7.4.22). Genes: pyrH (CEP50_15075, A0A2T0GTX1)
  UMP + ATP = UDP + ADP [RHEA:24400]

Sub-pathway: CTP from UDP
Step 2 of 2: CTP synthase (glutamine hydrolyzing) (EC 6.3.4.2). Genes: pyrG (CEP50_18135, A0A2T0GSB4)
  UTP + L-glutamine + ATP + H2O = CTP + L-glutamate + ADP + phosphate + 2 H(+) [RHEA:26426]
  UTP + NH4(+) + ATP = CTP + ADP + phosphate + 2 H(+) [RHEA:16597]
  L-glutamine + H2O = L-glutamate + NH4(+) [RHEA:15889]
